# Multi-process regulation > phosphatidylinositol and inositol phosphate system > biosynthesis > phosphatidylinositol kinase activities > phosphatidylinositol 4-kinase activities

Organism: Davidia involucrata
Source: MapMan bin assignment (PLAZA 5.0)

Multi-process regulation > phosphatidylinositol and inositol phosphate system > biosynthesis > phosphatidylinositol kinase activities > phosphatidylinositol 4-kinase activities > phosphatidylinositol 4-kinase (PI4K-alpha) (1):
- Dinv42085

Multi-process regulation > phosphatidylinositol and inositol phosphate system > biosynthesis > phosphatidylinositol kinase activities > phosphatidylinositol 4-kinase activities > phosphatidylinositol 4-kinase (PI4K-beta) (1):
Dinv24344

Multi-process regulation > phosphatidylinositol and inositol phosphate system > biosynthesis > phosphatidylinositol kinase activities > phosphatidylinositol 4-kinase activities > phosphatidylinositol 4-kinase (PI4K-gamma) (9):
- Dinv34901
- Dinv29285
- Dinv17467
- Dinv15576
- Dinv34013
- Dinv38824
- Dinv04417
- Dinv37521
- Dinv32593

Identifier: 27.5.1.4.2
Parent bin: Multi-process regulation > phosphatidylinositol and inositol phosphate system > biosynthesis > phosphatidylinositol kinase activities
Child terms with annotated genes: Multi-process regulation > phosphatidylinositol and inositol phosphate system > biosynthesis > phosphatidylinositol kinase activities > phosphatidylinositol 4-kinase activities > phosphatidylinositol 4-kinase (PI4K-alpha) (1); Multi-process regulation > phosphatidylinositol and inositol phosphate system > biosynthesis > phosphatidylinositol kinase activities > phosphatidylinositol 4-kinase activities > phosphatidylinositol 4-kinase (PI4K-beta) (1); Multi-process regulation > phosphatidylinositol and inositol phosphate system > biosynthesis > phosphatidylinositol kinase activities > phosphatidylinositol 4-kinase activities > phosphatidylinositol 4-kinase (PI4K-gamma) (9)
